Organism: Paracoccus haeundaensis. Proteins placed by automatic annotation (unreviewed entries).

Member: apolipoprotein N-acyltransferase (EC 2.3.1.269). Genes: lnt (FHD67_08785, A0A5C4R7A7)
  N-terminal S-1,2-diacyl-sn-glyceryl-L-cysteinyl-[lipoprotein] + a glycerophospholipid = N-acyl-S-1,2-diacyl-sn-glyceryl-L-cysteinyl-[lipoprotein] + a 2-acyl-sn-glycero-3-phospholipid + H(+) [RHEA:48228]

Pathway: lipoprotein biosynthesis (N-acyl transfer) (protein modification) in Paracoccus haeundaensis.
